Organism: Sinocyclocheilus rhinocerous. Proteins placed by automatic annotation (unreviewed entries).

Member: alpha-1,3-mannosyl-glycoprotein 2-beta-N-acetylglucosaminyltransferase (EC 2.4.1.101). Genes: LOC107711329 (A0A673HCI4), mgat1b (A0A673I6B2), ENSSRHG00000032344.1 (A0A673KK61), mgat1a (A0A673ND61)
  N(4)-(alpha-D-Man-(1->3)-[alpha-D-Man-(1->3)-[alpha-D-Man-(1->6)]-alpha-D-Man-(1->6)]-beta-D-Man-(1->4)-beta-D-GlcNAc-(1->4)-beta-D-GlcNAc)-L-asparaginyl-[protein] (N-glucan mannose isomer 5A1,2) + UDP-N-acetyl-alpha-D-glucosamine = N(4)-{beta-D-GlcNAc-(1->2)-alpha-D-Man-(1->3)-[alpha-D-Man-(1->3)-[alpha-D-Man-(1->6)]-alpha-D-Man-(1->6)]-beta-D-Man-(1->4)-beta-D-GlcNAc-(1->4)-beta-D-GlcNAc}-L-asparaginyl-[protein] + UDP + H(+) [RHEA:11456]
Member: alpha-1,3-mannosyl-glycoprotein 2-beta-N-acetylglucosaminyltransferase (EC 2.4.1.101). Genes: LOC107717132 (A0A673IPA9)
  N(4)-(alpha-D-Man-(1->3)-[alpha-D-Man-(1->3)-[alpha-D-Man-(1->6)]-alpha-D-Man-(1->6)]-beta-D-Man-(1->4)-beta-D-GlcNAc-(1->4)-beta-D-GlcNAc)-L-asparaginyl-[protein] (N-glucan mannose isomer 5A1,2) + UDP-N-acetyl-alpha-D-glucosamine = N(4)-{beta-D-GlcNAc-(1->2)-alpha-D-Man-(1->3)-[alpha-D-Man-(1->3)-[alpha-D-Man-(1->6)]-alpha-D-Man-(1->6)]-beta-D-Man-(1->4)-beta-D-GlcNAc-(1->4)-beta-D-GlcNAc}-L-asparaginyl-[protein] + UDP + H(+) [RHEA:11456]
  3-O-(alpha-D-mannosyl)-L-threonyl-[protein] + UDP-N-acetyl-alpha-D-glucosamine = 3-O-(N-acetyl-beta-D-glucosaminyl-(1->2)-alpha-D-mannosyl)-L-threonyl-[protein] + UDP + H(+) [RHEA:54128]
Member: glycoprotein 6-alpha-L-fucosyltransferase (EC 2.4.1.68). Genes: LOC107726710 (A0A673GVH1), LOC107730784 (A0A673IH82), LOC107733188 (A0A673IYN5), fut8a (A0A673LZK1)
  N(4)-{beta-D-GlcNAc-(1->2)-alpha-D-Man-(1->3)-[beta-D-GlcNAc-(1->2)-alpha-D-Man-(1->6)]-beta-D-Man-(1->4)-beta-D-GlcNAc-(1->4)-beta-D-GlcNAc}-L-asparaginyl-[protein] + GDP-beta-L-fucose = an N(4)-{beta-D-GlcNAc-(1->2)-alpha-D-Man-(1->3)-[beta-D-GlcNAc-(1->2)-alpha-D-Man-(1->6)]-beta-D-Man-(1->4)-beta-D-GlcNAc-(1->4)-[alpha-L-Fuc-(1->6)]-beta-D-GlcNAc}-L-asparaginyl-[protein] + GDP + H(+) [RHEA:12985]
Member: UDP-N-acetylglucosamine--dolichyl-phosphate N-acetylglucosaminephosphotransferase (EC 2.7.8.15). Genes: LOC107722798 (A0A673JJT9), LOC107717886 (A0A673L1U8)
  a di-trans,poly-cis-dolichyl phosphate + UDP-N-acetyl-alpha-D-glucosamine = an N-acetyl-alpha-D-glucosaminyl-diphospho-di-trans,poly-cis-dolichol + UMP [RHEA:13289]
Member: dolichyldiphosphatase (EC 3.6.1.43). Genes: LOC107749416 (A0A673FQP9), LOC107705991 (A0A673FS98), LOC107737174 (A0A673L423)
  a di-trans,poly-cis-dolichyl diphosphate + H2O = a di-trans,poly-cis-dolichyl phosphate + phosphate + H(+) [RHEA:14385]
Member: xylosylprotein 4-beta-galactosyltransferase (EC 2.4.1.133). Genes: LOC107717396 (A0A673L132), LOC107741053 (A0A673MU90)
  3-O-(beta-D-xylosyl)-L-seryl-[protein] + UDP-alpha-D-galactose = 3-O-(beta-D-galactosyl-(1->4)-beta-D-xylosyl)-L-seryl-[protein] + UDP + H(+) [RHEA:15297]
Member: N-acetylgalactosaminide beta-1,3-galactosyltransferase (EC 2.4.1.122). Genes: LOC107754798 (A0A673HNQ7), LOC107733588 (A0A673I4D0), LOC107731548 (A0A673L066), c1galt1lb (A0A673MFS9), c1galt1la (A0A673N1U5), ENSSRHG00000047661.1 (A0A673N8S4), LOC107716090 (A0A673NN98)
  an N-acetyl-alpha-D-galactosaminyl derivative + UDP-alpha-D-galactose = a beta-D-galactosyl-(1->3)-N-acetyl-alpha-D-galactosaminyl derivative + UDP + H(+) [RHEA:15621]
Member: alpha-1,6-mannosyl-glycoprotein 6-beta-N-acetylglucosaminyltransferase (EC 2.4.1.155). Genes: LOC107743022 (A0A673FZN1), LOC107745986 (A0A673HM31), LOC107739338 (A0A673LXJ9)
  N(4)-{beta-D-GlcNAc-(1->2)-[beta-D-GlcNAc-(1->4)]-alpha-D-Man-(1->3)-[beta-D-GlcNAc-(1->2)-alpha-D-Man-(1->6)]-beta-D-Man-(1->4)-beta-D-GlcNAc-(1->4)-beta-D-GlcNAc}-L-asparaginyl-[protein] + UDP-N-acetyl-alpha-D-glucosamine = N(4)-{beta-D-GlcNAc-(1->2)-[beta-D-GlcNAc-(1->4)]-alpha-D-Man-(1->3)-[beta-D-GlcNAc-(1->2)-[beta-D-GlcNAc-(1->6)]-alpha-D-Man-(1->6)]-beta-D-Man-(1->4)-beta-D-GlcNAc-(1->4)-beta-D-GlcNAc}-L-asparaginyl-[protein] + UDP + H(+) [RHEA:16921]
Member: dolichyl-phosphate-mannose--protein mannosyltransferase (EC 2.4.1.109). Genes: pomt2 (A0A673HYL7), LOC107756274 (A0A673LE90), LOC107733198 (A0A673LKB1), pomt1 (A0A673MD22)
  a di-trans,poly-cis-dolichyl beta-D-mannosyl phosphate + L-seryl-[protein] = 3-O-(alpha-D-mannosyl)-L-seryl-[protein] + a di-trans,poly-cis-dolichyl phosphate + H(+) [RHEA:17377]
  a di-trans,poly-cis-dolichyl beta-D-mannosyl phosphate + L-threonyl-[protein] = 3-O-(alpha-D-mannosyl)-L-threonyl-[protein] + a di-trans,poly-cis-dolichyl phosphate + H(+) [RHEA:53396]
Member: N-acetyllactosamine synthase (EC 2.4.1.90). Genes: LOC107719754 (A0A673GIG0), LOC107758898 (A0A673GXF0), LOC107751321 (A0A673I1U3), b4galt2 (A0A673IWK9), LOC107750327 (A0A673JDT4), LOC107713844 (A0A673JNX4), LOC107717362 (A0A673KR08), b4galt4 (A0A673MQS6)
  N-acetyl-D-glucosamine + UDP-alpha-D-galactose = beta-D-galactosyl-(1->4)-N-acetyl-D-glucosamine + UDP + H(+) [RHEA:17745]
Member: N-acetyllactosamine synthase (EC 2.4.1.90); neolactotriaosylceramide beta-1,4-galactosyltransferase (EC 2.4.1.275); beta-N-acetylglucosaminylglycopeptide beta-1,4-galactosyltransferase (EC 2.4.1.38). Genes: LOC107712663 (A0A673LZ52), b4galt3 (A0A673M151)
  N-acetyl-D-glucosamine + UDP-alpha-D-galactose = beta-D-galactosyl-(1->4)-N-acetyl-D-glucosamine + UDP + H(+) [RHEA:17745]
  a beta-D-GlcNAc-(1->3)-beta-D-Gal-(1->4)-beta-D-Glc-(1<->1)-Cer(d18:1(4E)) + UDP-alpha-D-galactose = a neolactoside nLc4Cer(d18:1(4E)) + UDP + H(+) [RHEA:31499]
  an N-acetyl-beta-D-glucosaminyl derivative + UDP-alpha-D-galactose = a beta-D-galactosyl-(1->4)-N-acetyl-beta-D-glucosaminyl derivative + UDP + H(+) [RHEA:22932]
  a neolactoside IV(3)-beta-GlcNAc-nLc4Cer + UDP-alpha-D-galactose = a neolactoside nLc6Cer + UDP + H(+) [RHEA:62548]
  a beta-D-glucosylceramide + UDP-alpha-D-galactose = a beta-D-galactosyl-(1->4)-beta-D-glucosyl-(1<->1)-ceramide + UDP + H(+) [RHEA:62552]
Member: N-acetylglucosaminyl-proteoglycan 4-beta-glucuronosyltransferase (EC 2.4.1.225); glucuronosyl-N-acetylglucosaminyl-proteoglycan 4-alpha-N-acetylglucosaminyltransferase (EC 2.4.1.224). Genes: LOC107754264 (A0A673HRH4), LOC107754269 (A0A673HTH5), ext1a (A0A673I6R2), LOC107727350 (A0A673I7M8), LOC107706241 (A0A673J4I6), ext1b (A0A673JEJ2), LOC107715577 (A0A673JNW3)
  3-O-{alpha-D-GlcNAc-[(1->4)-beta-D-GlcA-(1->4)-alpha-D-GlcNAc](n)-(1->4)-beta-D-GlcA-(1->3)-beta-D-Gal-(1->3)-beta-D-Gal-(1->4)-beta-D-Xyl}-L-seryl-[protein] + UDP-alpha-D-glucuronate = 3-O-{[(1->4)-beta-D-GlcA-(1->4)-alpha-D-GlcNAc](n+1)-(1->4)-beta-D-GlcA-(1->3)-beta-D-Gal-(1->3)-beta-D-Gal-(1->4)-beta-D-Xyl}-L-seryl-[protein] + UDP + H(+) [RHEA:20908]
  3-O-{[(1->4)-beta-D-GlcA-(1->4)-alpha-D-GlcNAc](n)-(1->4)-beta-D-GlcA-(1->3)-beta-D-Gal-(1->3)-beta-D-Gal-(1->4)-beta-D-Xyl}-L-seryl-[protein] + UDP-N-acetyl-alpha-D-glucosamine = 3-O-{alpha-D-GlcNAc-[(1->4)-beta-D-GlcA-(1->4)-alpha-D-GlcNAc](n)-(1->4)-beta-D-GlcA-(1->3)-beta-D-Gal-(1->3)-beta-D-Gal-(1->4)-beta-D-Xyl}-L-seryl-[protein] + UDP + H(+) [RHEA:16213]
Member: dolichyl-phosphate beta-D-mannosyltransferase (EC 2.4.1.83). Genes: dpm1 (A0A673LG92), LOC107737709 (A0A673LI42)
  a di-trans,poly-cis-dolichyl phosphate + GDP-alpha-D-mannose = a di-trans,poly-cis-dolichyl beta-D-mannosyl phosphate + GDP [RHEA:21184]
Member: dolichyl-diphosphooligosaccharide--protein glycotransferase (EC 2.4.99.18). Genes: LOC107713794 (A0A673J015), stt3a (A0A673KTS0), LOC107705745 (A0A673L1R0), LOC107751681 (A0A673LVN0), LOC107758692 (A0A673MHY8)
  a di-trans,poly-cis-dolichyl diphosphooligosaccharide + L-asparaginyl-[protein] = N(4)-(oligosaccharide-(1->4)-N-acetyl-beta-D-glucosaminyl-(1->4)-N-acetyl-beta-D-glucosaminyl)-L-asparaginyl-[protein] + a di-trans,poly-cis-dolichyl diphosphate + H(+) [RHEA:22980]
Member: galactosylgalactosylxylosylprotein 3-beta-glucuronosyltransferase (EC 2.4.1.135). Genes: LOC107758242 (A0A673H2S0), b3gat3 (A0A673HPV3), b3gat1a (A0A673IZJ8), LOC107749807 (A0A673J3J6), b3gat2 (A0A673J9N1), ENSSRHG00000034506.1 (A0A673KSN4), LOC107758693 (A0A673MI47), LOC107716319 (A0A673NGY8)
  3-O-(beta-D-galactosyl-(1->3)-beta-D-galactosyl-(1->4)-beta-D-xylosyl)-L-seryl-[protein] + UDP-alpha-D-glucuronate = 3-O-(beta-D-GlcA-(1->3)-beta-D-Gal-(1->3)-beta-D-Gal-(1->4)-beta-D-Xyl)-L-seryl-[protein] + UDP + H(+) [RHEA:24168]
Member: GDP-Man:Man1GlcNAc2-PP-dolichol alpha-1,3-mannosyltransferase (EC 2.4.1.132); GDP-Man:Man2GlcNAc2-PP-dolichol alpha-1,6-mannosyltransferase (EC 2.4.1.257). Genes: LOC107723517 (A0A673JJE7)
  a beta-D-Man-(1->4)-beta-D-GlcNAc-(1->4)-alpha-D-GlcNAc-diphospho-di-trans,poly-cis-dolichol + GDP-alpha-D-mannose = an alpha-D-Man-(1->3)-beta-D-Man-(1->4)-beta-D-GlcNAc-(1->4)-alpha-D-GlcNAc-diphospho-di-trans,poly-cis-dolichol + GDP + H(+) [RHEA:29515]
  an alpha-D-Man-(1->3)-beta-D-Man-(1->4)-beta-D-GlcNAc-(1->4)-alpha-D-GlcNAc-diphospho-di-trans,poly-cis-dolichol + GDP-alpha-D-mannose = an alpha-D-Man-(1->3)-[alpha-D-Man-(1->6)]-beta-D-Man-(1->4)-beta-D-GlcNAc-(1->4)-alpha-D-GlcNAc-diphospho-di-trans,poly-cis-dolichol + GDP + H(+) [RHEA:29519]
  a beta-D-Man-(1->4)-beta-D-GlcNAc-(1->4)-alpha-D-GlcNAc-diphospho-di-trans,poly-cis-dolichol + GDP-alpha-D-mannose = an alpha-D-Man-(1->6)-beta-D-Man-(1->4)-beta-D-GlcNAc-(1->4)-alpha-D-GlcNAc-diphospho-di-trans,poly-cis-dolichol + GDP + H(+) [RHEA:79023]
  an alpha-D-Man-(1->6)-beta-D-Man-(1->4)-beta-D-GlcNAc-(1->4)-alpha-D-GlcNAc-diphospho-di-trans,poly-cis-dolichol + GDP-alpha-D-mannose = an alpha-D-Man-(1->3)-[alpha-D-Man-(1->6)]-beta-D-Man-(1->4)-beta-D-GlcNAc-(1->4)-alpha-D-GlcNAc-diphospho-di-trans,poly-cis-dolichol + GDP + H(+) [RHEA:79027]
Member: GDP-Man:Man2GlcNAc2-PP-dolichol alpha-1,6-mannosyltransferase (EC 2.4.1.257); GDP-Man:Man1GlcNAc2-PP-dolichol alpha-1,3-mannosyltransferase (EC 2.4.1.132). Genes: LOC107706186 (A0A673LMS5)
  an alpha-D-Man-(1->3)-beta-D-Man-(1->4)-beta-D-GlcNAc-(1->4)-alpha-D-GlcNAc-diphospho-di-trans,poly-cis-dolichol + GDP-alpha-D-mannose = an alpha-D-Man-(1->3)-[alpha-D-Man-(1->6)]-beta-D-Man-(1->4)-beta-D-GlcNAc-(1->4)-alpha-D-GlcNAc-diphospho-di-trans,poly-cis-dolichol + GDP + H(+) [RHEA:29519]
  a beta-D-Man-(1->4)-beta-D-GlcNAc-(1->4)-alpha-D-GlcNAc-diphospho-di-trans,poly-cis-dolichol + GDP-alpha-D-mannose = an alpha-D-Man-(1->3)-beta-D-Man-(1->4)-beta-D-GlcNAc-(1->4)-alpha-D-GlcNAc-diphospho-di-trans,poly-cis-dolichol + GDP + H(+) [RHEA:29515]
  a beta-D-Man-(1->4)-beta-D-GlcNAc-(1->4)-alpha-D-GlcNAc-diphospho-di-trans,poly-cis-dolichol + GDP-alpha-D-mannose = an alpha-D-Man-(1->6)-beta-D-Man-(1->4)-beta-D-GlcNAc-(1->4)-alpha-D-GlcNAc-diphospho-di-trans,poly-cis-dolichol + GDP + H(+) [RHEA:79023]
  an alpha-D-Man-(1->6)-beta-D-Man-(1->4)-beta-D-GlcNAc-(1->4)-alpha-D-GlcNAc-diphospho-di-trans,poly-cis-dolichol + GDP-alpha-D-mannose = an alpha-D-Man-(1->3)-[alpha-D-Man-(1->6)]-beta-D-Man-(1->4)-beta-D-GlcNAc-(1->4)-alpha-D-GlcNAc-diphospho-di-trans,poly-cis-dolichol + GDP + H(+) [RHEA:79027]
Member: GDP-Man:Man3GlcNAc2-PP-dolichol alpha-1,2-mannosyltransferase (EC 2.4.1.131). Genes: LOC107719740 (A0A673GC53), alg11 (A0A673GXG3)
  an alpha-D-Man-(1->3)-[alpha-D-Man-(1->6)]-beta-D-Man-(1->4)-beta-D-GlcNAc-(1->4)-alpha-D-GlcNAc-diphospho-di-trans,poly-cis-dolichol + 2 GDP-alpha-D-mannose = an alpha-D-Man-(1->2)-alpha-D-Man-(1->2)-alpha-D-Man-(1->3)-[alpha-D-Man-(1->6)]-beta-D-Man-(1->4)-beta-D-GlcNAc-(1->4)-alpha-D-GlcNAc-diphospho-di-trans,poly-cis-dolichol + 2 GDP + 2 H(+) [RHEA:29523]
Member: dolichyl-P-Man:Man5GlcNAc2-PP-dolichol alpha-1,3-mannosyltransferase (EC 2.4.1.258). Genes: LOC107749127 (A0A673KNP4), LOC107730451 (A0A673MUU6)
  an alpha-D-Man-(1->2)-alpha-D-Man-(1->2)-alpha-D-Man-(1->3)-[alpha-D-Man-(1->6)]-beta-D-Man-(1->4)-beta-D-GlcNAc-(1->4)-alpha-D-GlcNAc-diphospho-di-trans,poly-cis-dolichol + a di-trans,poly-cis-dolichyl beta-D-mannosyl phosphate = an alpha-D-Man-(1->2)-alpha-D-Man-(1->2)-alpha-D-Man-(1->3)-[alpha-D-Man-(1->3)-alpha-D-Man-(1->6)]-beta-D-Man-(1->4)-beta-D-GlcNAc-(1->4)-alpha-D-GlcNAc-diphospho-di-trans,poly-cis-dolichol + a di-trans,poly-cis-dolichyl phosphate + H(+) [RHEA:29527]
Member: dolichyl-P-Man:Man7GlcNAc2-PP-dolichol alpha-1,6-mannosyltransferase (EC 2.4.1.260). Genes: alg12 (A0A673GGJ3)
  an alpha-D-Man-(1->2)-alpha-D-Man-(1->2)-alpha-D-Man-(1->3)-[alpha-D-Man-(1->2)-alpha-D-Man-(1->3)-alpha-D-Man-(1->6)]-beta-D-Man-(1->4)-beta-D-GlcNAc-(1->4)-alpha-D-GlcNAc-diphospho-di-trans,poly-cis-dolichol + a di-trans,poly-cis-dolichyl beta-D-mannosyl phosphate = an alpha-D-Man-(1->2)-alpha-D-Man-(1->2)-alpha-D-Man-(1->3)-[alpha-D-Man-(1->2)-alpha-D-Man-(1->3)-[alpha-D-Man-(1->6)]-alpha-D-Man-(1->6)]-beta-D-Man-(1->4)-beta-D-GlcNAc-(1->4)-alpha-D-GlcNAc-diphospho-di-trans,poly-cis-dolichol + a di-trans,poly-cis-dolichyl phosphate + H(+) [RHEA:29535]
Member: dolichyl-P-Glc:Man9GlcNAc2-PP-dolichol alpha-1,3-glucosyltransferase (EC 2.4.1.267). Genes: LOC107717127 (A0A673IPW5), alg6 (A0A673LS33), ENSSRHG00000040305.1 (A0A673LSJ5)
  an alpha-D-Man-(1->2)-alpha-D-Man-(1->2)-alpha-D-Man-(1->3)-[alpha-D-Man-(1->2)-alpha-D-Man-(1->3)-[alpha-D-Man-(1->2)-alpha-D-Man-(1->6)]-alpha-D-Man-(1->6)]-beta-D-Man-(1->4)-beta-D-GlcNAc-(1->4)-alpha-D-GlcNAc-diphospho-di-trans,poly-cis-dolichol + a di-trans,poly-cis-dolichyl beta-D-glucosyl phosphate = an alpha-D-Glc-(1->3)-alpha-D-Man-(1->2)-alpha-D-Man-(1->2)-alpha-D-Man-(1->3)-[alpha-D-Man-(1->2)-alpha-D-Man-(1->3)-[alpha-D-Man-(1->2)-alpha-D-Man-(1->6)]-alpha-D-Man-(1->6)]-beta-D-Man-(1->4)-beta-D-GlcNAc-(1->4)-alpha-D-GlcNAc-diphospho-di-trans,poly-cis-dolichol + a di-trans,poly-cis-dolichyl phosphate + H(+) [RHEA:30635]
Member: glucosylceramide beta-1,4-galactosyltransferase (EC 2.4.1.274). Genes: LOC107725076 (A0A673HVU5), LOC107736963 (A0A673J5L1), LOC107712895 (A0A673N118), b4galt6 (A0A673NEC1)
  a beta-D-glucosyl-(1<->1')-N-acylsphing-4-enine + UDP-alpha-D-galactose = a beta-D-Gal-(1->4)-beta-D-Glc-(1<->1)-Cer(d18:1(4E)) + UDP + H(+) [RHEA:31495]
Member: protein O-mannose beta-1,4-N-acetylglucosaminyltransferase (EC 2.4.1.312). Genes: LOC107751881 (A0A673HDJ4), LOC107732433 (A0A673IFP7)
  3-O-(alpha-D-mannosyl)-L-threonyl-[protein] + UDP-N-acetyl-alpha-D-glucosamine = 3-O-(N-acetyl-beta-D-glucosaminyl-(1->4)-alpha-D-mannosyl)-L-threonyl-[protein] + UDP + H(+) [RHEA:37663]
Member. Genes: LOC107745213 (A0A673LTE9), b4gat1 (A0A673NJM1)
  3-O-[beta-D-Xyl-(1->4)-Rib-ol-P-Rib-ol-P-3-beta-D-GalNAc-(1->3)-beta-D-GlcNAc-(1->4)-(O-6-P-alpha-D-Man)]-Thr-[protein] + UDP-alpha-D-glucuronate = 3-O-[beta-D-GlcA-(1->3)-beta-D-Xyl-(1->4)-Rib-ol-P-Rib-ol-P-3-beta-D-GalNAc-(1->3)-beta-D-GlcNAc-(1->4)-(O-6-P-alpha-D-Man)]-Thr-[protein] + UDP + H(+) [RHEA:46860]
Member: polypeptide N-acetylgalactosaminyltransferase (EC 2.4.1.41). Genes: galnt2 (A0A673FK42), LOC107743534 (A0A673FKQ3), galnt10 (A0A673I3B6), LOC107742260 (A0A673JP46), galnt3 (A0A673KEQ2), LOC107737111 (A0A673KIH8), LOC107716567 (A0A673LJS0), LOC107727639 (A0A673M5T0), LOC107716071 (A0A673N2I1), LOC107752230 (A0A673N2W0), galnt11 (A0A673NKN6)
  L-threonyl-[protein] + UDP-N-acetyl-alpha-D-galactosamine = a 3-O-[N-acetyl-alpha-D-galactosaminyl]-L-threonyl-[protein] + UDP + H(+) [RHEA:52424]
  L-seryl-[protein] + UDP-N-acetyl-alpha-D-galactosamine = a 3-O-[N-acetyl-alpha-D-galactosaminyl]-L-seryl-[protein] + UDP + H(+) [RHEA:23956]
Member: ditrans,polycis-polyprenyl diphosphate synthase [(2E,6E)-farnesyl diphosphate specific] (EC 2.5.1.87). Genes: ENSSRHG00000023204.1 (A0A673J0A3), nus1 (A0A673MXB6)
  n isopentenyl diphosphate + (2E,6E)-farnesyl diphosphate = a di-trans,poly-cis-polyprenyl diphosphate + n diphosphate [RHEA:53008]
Member: dolichyl-phosphate-mannose--protein mannosyltransferase (EC 2.4.1.109). Genes: pomt2 (A0A673I355), LOC107756274 (A0A673LGK0), LOC107733198 (A0A673LQ59), pomt1 (A0A673MC55)
  a di-trans,poly-cis-dolichyl beta-D-mannosyl phosphate + L-threonyl-[protein] = 3-O-(alpha-D-mannosyl)-L-threonyl-[protein] + a di-trans,poly-cis-dolichyl phosphate + H(+) [RHEA:53396]
  a di-trans,poly-cis-dolichyl beta-D-mannosyl phosphate + L-seryl-[protein] = 3-O-(alpha-D-mannosyl)-L-seryl-[protein] + a di-trans,poly-cis-dolichyl phosphate + H(+) [RHEA:17377]
Member: D-ribitol-5-phosphate cytidylyltransferase (EC 2.7.7.40). Genes: crppa (A0A673NJ78)
  D-ribose 5-phosphate + CTP + H(+) = CDP-D-ribose + diphosphate [RHEA:53872]
  D-ribitol 5-phosphate + CTP + H(+) = CDP-L-ribitol + diphosphate [RHEA:12456]
  D-ribulose 5-phosphate + CTP + H(+) = CDP-D-ribulose + diphosphate [RHEA:53612]
Member: D-ribitol-5-phosphate cytidylyltransferase (EC 2.7.7.40). Genes: LOC107730867 (A0A673KAZ0)
  D-ribose 5-phosphate + CTP + H(+) = CDP-D-ribose + diphosphate [RHEA:53872]
  D-ribulose 5-phosphate + CTP + H(+) = CDP-D-ribulose + diphosphate [RHEA:53612]
  D-ribitol 5-phosphate + CTP + H(+) = CDP-L-ribitol + diphosphate [RHEA:12456]
Member. Genes: pomgnt1 (A0A673MEU3)
  3-O-(alpha-D-mannosyl)-L-threonyl-[protein] + UDP-N-acetyl-alpha-D-glucosamine = 3-O-(N-acetyl-beta-D-glucosaminyl-(1->2)-alpha-D-mannosyl)-L-threonyl-[protein] + UDP + H(+) [RHEA:54128]
Member. Genes: LOC107730704 (A0A673G8X1), fut7 (A0A673I202)
  an N-acetyl-alpha-neuraminyl-(2->3)-beta-D-galactosyl-(1->4)-N-acetyl-beta-D-glucosaminyl derivative + GDP-beta-L-fucose = an alpha-Neu5Ac-(2->3)-beta-D-Gal-(1->4)-[alpha-L-Fuc-(1->3)]-beta-D-GlcNAc derivative + GDP + H(+) [RHEA:56076]
Member: 4-galactosyl-N-acetylglucosaminide 3-alpha-L-fucosyltransferase (EC 2.4.1.152). Genes: LOC107752989 (A0A673FNQ8), LOC107752528 (A0A673GUM8)
  an N-acetyl-alpha-neuraminyl-(2->3)-beta-D-galactosyl-(1->4)-N-acetyl-beta-D-glucosaminyl derivative + GDP-beta-L-fucose = an alpha-Neu5Ac-(2->3)-beta-D-Gal-(1->4)-[alpha-L-Fuc-(1->3)]-beta-D-GlcNAc derivative + GDP + H(+) [RHEA:56076]
  a beta-D-galactosyl-(1->4)-N-acetyl-beta-D-glucosaminyl derivative + GDP-beta-L-fucose = a beta-D-galactosyl-(1->4)-[alpha-L-fucosyl-(1->3)]-N-acetyl-beta-D-glucosaminyl derivative + GDP + H(+) [RHEA:14257]
  a neolactoside nLc4Cer + GDP-beta-L-fucose = a neolactoside III(3)-alpha-Fuc-nLc4Cer + GDP + H(+) [RHEA:48376]
  an alpha-Neu5Ac-(2->3)-beta-D-Gal-(1->4)-beta-D-GlcNAc-(1->3)-beta-D-Gal-(1->4)-beta-D-GlcNAc derivative + GDP-beta-L-fucose = an alpha-Neu5Ac-(2->3)-beta-D-Gal-(1->4)-beta-D-GlcNAc-(1->3)-beta-D-Gal-(1->4)-[alpha-L-Fuc-(1->3)]-beta-D-GlcNAc derivative + GDP + H(+) [RHEA:68044]
  alpha-N-glycoloylneuraminosyl-(2->3)-beta-D-galactosyl-(1->4)-N-acetyl-beta-D-glucosaminyl-(1->3)-beta-D-galactosyl-(1->4)-N-acetyl-beta-D-glucosaminyl-(1->3)-beta-D-galactosyl-(1->4)-beta-D-glucosyl-(1<->1')-ceramide + GDP-beta-L-fucose = alpha-N-glycoloylneuraminosyl-(2->3)-beta-D-galactosyl-(1->4)-N-acetyl-beta-D-glucosaminyl-(1->3)-beta-D-galactosyl-(1->4)-[alpha-L-fucosyl-(1->3)]-N-acetyl-beta-D-glucosaminyl-(1->3)-beta-D-galactosyl-(1->4)-beta-D-glucosyl-(1<->1')-ceramide + GDP + H(+) [RHEA:48388]
  alpha-D-galactosyl-(1->3)-beta-D-galactosyl-(1->4)-N-acetyl-beta-D-glucosaminyl-(1->3)-beta-D-galactosyl-(1->4)-beta-D-glucosyl-(1<->1')-ceramide + GDP-beta-L-fucose = a neolactoside IV(3)-alpha-Gal,III(3)-alpha-Fuc-nLc4Cer + GDP + H(+) [RHEA:48380]
  an alpha-L-Fuc-(1->2)-beta-D-Gal-(1->4)-beta-D-GlcNAc derivative + GDP-beta-L-fucose = an alpha-L-Fuc-(1->2)-beta-D-Gal-(1->4)-[alpha-L-Fuc-(1->3)]-beta-D-GlcNAc derivative + GDP + H(+) [RHEA:77191]
  beta-D-Gal-(1->4)-beta-D-GlcNAc-(1->3)-beta-D-Gal-(1->4)-D-Glc + GDP-beta-L-fucose = beta-D-Gal-(1->4)-[alpha-L-Fuc-(1->3)]-beta-D-GlcNAc-(1->3)-beta-D-Gal-(1->4)-D-Glc + GDP + H(+) [RHEA:77187]
Member: 4-galactosyl-N-acetylglucosaminide 3-alpha-L-fucosyltransferase (EC 2.4.1.152). Genes: ENSSRHG00000051203.1 (A0A673NHC5)
  an N-acetyl-alpha-neuraminyl-(2->3)-beta-D-galactosyl-(1->4)-N-acetyl-beta-D-glucosaminyl derivative + GDP-beta-L-fucose = an alpha-Neu5Ac-(2->3)-beta-D-Gal-(1->4)-[alpha-L-Fuc-(1->3)]-beta-D-GlcNAc derivative + GDP + H(+) [RHEA:56076]
  a beta-D-galactosyl-(1->4)-N-acetyl-beta-D-glucosaminyl derivative + GDP-beta-L-fucose = a beta-D-galactosyl-(1->4)-[alpha-L-fucosyl-(1->3)]-N-acetyl-beta-D-glucosaminyl derivative + GDP + H(+) [RHEA:14257]
  a neolactoside nLc4Cer + GDP-beta-L-fucose = a neolactoside III(3)-alpha-Fuc-nLc4Cer + GDP + H(+) [RHEA:48376]
  an alpha-Neu5Ac-(2->3)-beta-D-Gal-(1->4)-beta-D-GlcNAc-(1->3)-beta-D-Gal-(1->4)-beta-D-GlcNAc derivative + GDP-beta-L-fucose = an alpha-Neu5Ac-(2->3)-beta-D-Gal-(1->4)-beta-D-GlcNAc-(1->3)-beta-D-Gal-(1->4)-[alpha-L-Fuc-(1->3)]-beta-D-GlcNAc derivative + GDP + H(+) [RHEA:68044]
  an alpha-L-Fuc-(1->2)-beta-D-Gal-(1->4)-beta-D-GlcNAc derivative + GDP-beta-L-fucose = an alpha-L-Fuc-(1->2)-beta-D-Gal-(1->4)-[alpha-L-Fuc-(1->3)]-beta-D-GlcNAc derivative + GDP + H(+) [RHEA:77191]
  alpha-N-glycoloylneuraminosyl-(2->3)-beta-D-galactosyl-(1->4)-N-acetyl-beta-D-glucosaminyl-(1->3)-beta-D-galactosyl-(1->4)-N-acetyl-beta-D-glucosaminyl-(1->3)-beta-D-galactosyl-(1->4)-beta-D-glucosyl-(1<->1')-ceramide + GDP-beta-L-fucose = alpha-N-glycoloylneuraminosyl-(2->3)-beta-D-galactosyl-(1->4)-N-acetyl-beta-D-glucosaminyl-(1->3)-beta-D-galactosyl-(1->4)-[alpha-L-fucosyl-(1->3)]-N-acetyl-beta-D-glucosaminyl-(1->3)-beta-D-galactosyl-(1->4)-beta-D-glucosyl-(1<->1')-ceramide + GDP + H(+) [RHEA:48388]
  beta-D-Gal-(1->4)-beta-D-GlcNAc-(1->3)-beta-D-Gal-(1->4)-D-Glc + GDP-beta-L-fucose = beta-D-Gal-(1->4)-[alpha-L-Fuc-(1->3)]-beta-D-GlcNAc-(1->3)-beta-D-Gal-(1->4)-D-Glc + GDP + H(+) [RHEA:77187]
  alpha-D-galactosyl-(1->3)-beta-D-galactosyl-(1->4)-N-acetyl-beta-D-glucosaminyl-(1->3)-beta-D-galactosyl-(1->4)-beta-D-glucosyl-(1<->1')-ceramide + GDP-beta-L-fucose = a neolactoside IV(3)-alpha-Gal,III(3)-alpha-Fuc-nLc4Cer + GDP + H(+) [RHEA:48380]
Member: 4-galactosyl-N-acetylglucosaminide 3-alpha-L-fucosyltransferase (EC 2.4.1.152). Genes: LOC107752528 (A0A673GUK1)
  an N-acetyl-alpha-neuraminyl-(2->3)-beta-D-galactosyl-(1->4)-N-acetyl-beta-D-glucosaminyl derivative + GDP-beta-L-fucose = an alpha-Neu5Ac-(2->3)-beta-D-Gal-(1->4)-[alpha-L-Fuc-(1->3)]-beta-D-GlcNAc derivative + GDP + H(+) [RHEA:56076]
  a beta-D-galactosyl-(1->4)-N-acetyl-beta-D-glucosaminyl derivative + GDP-beta-L-fucose = a beta-D-galactosyl-(1->4)-[alpha-L-fucosyl-(1->3)]-N-acetyl-beta-D-glucosaminyl derivative + GDP + H(+) [RHEA:14257]
  an alpha-Neu5Ac-(2->3)-beta-D-Gal-(1->4)-beta-D-GlcNAc-(1->3)-beta-D-Gal-(1->4)-beta-D-GlcNAc derivative + GDP-beta-L-fucose = an alpha-Neu5Ac-(2->3)-beta-D-Gal-(1->4)-beta-D-GlcNAc-(1->3)-beta-D-Gal-(1->4)-[alpha-L-Fuc-(1->3)]-beta-D-GlcNAc derivative + GDP + H(+) [RHEA:68044]
  a neolactoside nLc4Cer + GDP-beta-L-fucose = a neolactoside III(3)-alpha-Fuc-nLc4Cer + GDP + H(+) [RHEA:48376]
  alpha-D-galactosyl-(1->3)-beta-D-galactosyl-(1->4)-N-acetyl-beta-D-glucosaminyl-(1->3)-beta-D-galactosyl-(1->4)-beta-D-glucosyl-(1<->1')-ceramide + GDP-beta-L-fucose = a neolactoside IV(3)-alpha-Gal,III(3)-alpha-Fuc-nLc4Cer + GDP + H(+) [RHEA:48380]
  alpha-N-glycoloylneuraminosyl-(2->3)-beta-D-galactosyl-(1->4)-N-acetyl-beta-D-glucosaminyl-(1->3)-beta-D-galactosyl-(1->4)-N-acetyl-beta-D-glucosaminyl-(1->3)-beta-D-galactosyl-(1->4)-beta-D-glucosyl-(1<->1')-ceramide + GDP-beta-L-fucose = alpha-N-glycoloylneuraminosyl-(2->3)-beta-D-galactosyl-(1->4)-N-acetyl-beta-D-glucosaminyl-(1->3)-beta-D-galactosyl-(1->4)-[alpha-L-fucosyl-(1->3)]-N-acetyl-beta-D-glucosaminyl-(1->3)-beta-D-galactosyl-(1->4)-beta-D-glucosyl-(1<->1')-ceramide + GDP + H(+) [RHEA:48388]
  an alpha-L-Fuc-(1->2)-beta-D-Gal-(1->4)-beta-D-GlcNAc derivative + GDP-beta-L-fucose = an alpha-L-Fuc-(1->2)-beta-D-Gal-(1->4)-[alpha-L-Fuc-(1->3)]-beta-D-GlcNAc derivative + GDP + H(+) [RHEA:77191]
  beta-D-Gal-(1->4)-beta-D-GlcNAc-(1->3)-beta-D-Gal-(1->4)-D-Glc + GDP-beta-L-fucose = beta-D-Gal-(1->4)-[alpha-L-Fuc-(1->3)]-beta-D-GlcNAc-(1->3)-beta-D-Gal-(1->4)-D-Glc + GDP + H(+) [RHEA:77187]
Member: 4-galactosyl-N-acetylglucosaminide 3-alpha-L-fucosyltransferase (EC 2.4.1.152). Genes: LOC107752990 (A0A673FK95), ENSSRHG00000050861.1 (A0A673NFA1)
  an N-acetyl-alpha-neuraminyl-(2->3)-beta-D-galactosyl-(1->4)-N-acetyl-beta-D-glucosaminyl derivative + GDP-beta-L-fucose = an alpha-Neu5Ac-(2->3)-beta-D-Gal-(1->4)-[alpha-L-Fuc-(1->3)]-beta-D-GlcNAc derivative + GDP + H(+) [RHEA:56076]
  a beta-D-galactosyl-(1->4)-N-acetyl-beta-D-glucosaminyl derivative + GDP-beta-L-fucose = a beta-D-galactosyl-(1->4)-[alpha-L-fucosyl-(1->3)]-N-acetyl-beta-D-glucosaminyl derivative + GDP + H(+) [RHEA:14257]
  an alpha-Neu5Ac-(2->3)-beta-D-Gal-(1->4)-beta-D-GlcNAc-(1->3)-beta-D-Gal-(1->4)-beta-D-GlcNAc derivative + GDP-beta-L-fucose = an alpha-Neu5Ac-(2->3)-beta-D-Gal-(1->4)-beta-D-GlcNAc-(1->3)-beta-D-Gal-(1->4)-[alpha-L-Fuc-(1->3)]-beta-D-GlcNAc derivative + GDP + H(+) [RHEA:68044]
  a neolactoside nLc4Cer + GDP-beta-L-fucose = a neolactoside III(3)-alpha-Fuc-nLc4Cer + GDP + H(+) [RHEA:48376]
  alpha-N-glycoloylneuraminosyl-(2->3)-beta-D-galactosyl-(1->4)-N-acetyl-beta-D-glucosaminyl-(1->3)-beta-D-galactosyl-(1->4)-N-acetyl-beta-D-glucosaminyl-(1->3)-beta-D-galactosyl-(1->4)-beta-D-glucosyl-(1<->1')-ceramide + GDP-beta-L-fucose = alpha-N-glycoloylneuraminosyl-(2->3)-beta-D-galactosyl-(1->4)-N-acetyl-beta-D-glucosaminyl-(1->3)-beta-D-galactosyl-(1->4)-[alpha-L-fucosyl-(1->3)]-N-acetyl-beta-D-glucosaminyl-(1->3)-beta-D-galactosyl-(1->4)-beta-D-glucosyl-(1<->1')-ceramide + GDP + H(+) [RHEA:48388]
  beta-D-Gal-(1->4)-beta-D-GlcNAc-(1->3)-beta-D-Gal-(1->4)-D-Glc + GDP-beta-L-fucose = beta-D-Gal-(1->4)-[alpha-L-Fuc-(1->3)]-beta-D-GlcNAc-(1->3)-beta-D-Gal-(1->4)-D-Glc + GDP + H(+) [RHEA:77187]
  alpha-D-galactosyl-(1->3)-beta-D-galactosyl-(1->4)-N-acetyl-beta-D-glucosaminyl-(1->3)-beta-D-galactosyl-(1->4)-beta-D-glucosyl-(1<->1')-ceramide + GDP-beta-L-fucose = a neolactoside IV(3)-alpha-Gal,III(3)-alpha-Fuc-nLc4Cer + GDP + H(+) [RHEA:48380]
  an alpha-L-Fuc-(1->2)-beta-D-Gal-(1->4)-beta-D-GlcNAc derivative + GDP-beta-L-fucose = an alpha-L-Fuc-(1->2)-beta-D-Gal-(1->4)-[alpha-L-Fuc-(1->3)]-beta-D-GlcNAc derivative + GDP + H(+) [RHEA:77191]
Member: 4-galactosyl-N-acetylglucosaminide 3-alpha-L-fucosyltransferase (EC 2.4.1.152). Genes: ENSSRHG00000023245.1 (A0A673J7T2)
  an N-acetyl-alpha-neuraminyl-(2->3)-beta-D-galactosyl-(1->4)-N-acetyl-beta-D-glucosaminyl derivative + GDP-beta-L-fucose = an alpha-Neu5Ac-(2->3)-beta-D-Gal-(1->4)-[alpha-L-Fuc-(1->3)]-beta-D-GlcNAc derivative + GDP + H(+) [RHEA:56076]
  a beta-D-galactosyl-(1->4)-N-acetyl-beta-D-glucosaminyl derivative + GDP-beta-L-fucose = a beta-D-galactosyl-(1->4)-[alpha-L-fucosyl-(1->3)]-N-acetyl-beta-D-glucosaminyl derivative + GDP + H(+) [RHEA:14257]
  an alpha-Neu5Ac-(2->3)-beta-D-Gal-(1->4)-beta-D-GlcNAc-(1->3)-beta-D-Gal-(1->4)-beta-D-GlcNAc derivative + GDP-beta-L-fucose = an alpha-Neu5Ac-(2->3)-beta-D-Gal-(1->4)-beta-D-GlcNAc-(1->3)-beta-D-Gal-(1->4)-[alpha-L-Fuc-(1->3)]-beta-D-GlcNAc derivative + GDP + H(+) [RHEA:68044]
  a neolactoside nLc4Cer + GDP-beta-L-fucose = a neolactoside III(3)-alpha-Fuc-nLc4Cer + GDP + H(+) [RHEA:48376]
  alpha-N-glycoloylneuraminosyl-(2->3)-beta-D-galactosyl-(1->4)-N-acetyl-beta-D-glucosaminyl-(1->3)-beta-D-galactosyl-(1->4)-N-acetyl-beta-D-glucosaminyl-(1->3)-beta-D-galactosyl-(1->4)-beta-D-glucosyl-(1<->1')-ceramide + GDP-beta-L-fucose = alpha-N-glycoloylneuraminosyl-(2->3)-beta-D-galactosyl-(1->4)-N-acetyl-beta-D-glucosaminyl-(1->3)-beta-D-galactosyl-(1->4)-[alpha-L-fucosyl-(1->3)]-N-acetyl-beta-D-glucosaminyl-(1->3)-beta-D-galactosyl-(1->4)-beta-D-glucosyl-(1<->1')-ceramide + GDP + H(+) [RHEA:48388]
  an alpha-L-Fuc-(1->2)-beta-D-Gal-(1->4)-beta-D-GlcNAc derivative + GDP-beta-L-fucose = an alpha-L-Fuc-(1->2)-beta-D-Gal-(1->4)-[alpha-L-Fuc-(1->3)]-beta-D-GlcNAc derivative + GDP + H(+) [RHEA:77191]
  beta-D-Gal-(1->4)-beta-D-GlcNAc-(1->3)-beta-D-Gal-(1->4)-D-Glc + GDP-beta-L-fucose = beta-D-Gal-(1->4)-[alpha-L-Fuc-(1->3)]-beta-D-GlcNAc-(1->3)-beta-D-Gal-(1->4)-D-Glc + GDP + H(+) [RHEA:77187]
  alpha-D-galactosyl-(1->3)-beta-D-galactosyl-(1->4)-N-acetyl-beta-D-glucosaminyl-(1->3)-beta-D-galactosyl-(1->4)-beta-D-glucosyl-(1<->1')-ceramide + GDP-beta-L-fucose = a neolactoside IV(3)-alpha-Gal,III(3)-alpha-Fuc-nLc4Cer + GDP + H(+) [RHEA:48380]
Member: 4-galactosyl-N-acetylglucosaminide 3-alpha-L-fucosyltransferase (EC 2.4.1.152). Genes: ENSSRHG00000000958.1 (A0A673FLB2)
  an N-acetyl-alpha-neuraminyl-(2->3)-beta-D-galactosyl-(1->4)-N-acetyl-beta-D-glucosaminyl derivative + GDP-beta-L-fucose = an alpha-Neu5Ac-(2->3)-beta-D-Gal-(1->4)-[alpha-L-Fuc-(1->3)]-beta-D-GlcNAc derivative + GDP + H(+) [RHEA:56076]
  a beta-D-galactosyl-(1->4)-N-acetyl-beta-D-glucosaminyl derivative + GDP-beta-L-fucose = a beta-D-galactosyl-(1->4)-[alpha-L-fucosyl-(1->3)]-N-acetyl-beta-D-glucosaminyl derivative + GDP + H(+) [RHEA:14257]
  an alpha-Neu5Ac-(2->3)-beta-D-Gal-(1->4)-beta-D-GlcNAc-(1->3)-beta-D-Gal-(1->4)-beta-D-GlcNAc derivative + GDP-beta-L-fucose = an alpha-Neu5Ac-(2->3)-beta-D-Gal-(1->4)-beta-D-GlcNAc-(1->3)-beta-D-Gal-(1->4)-[alpha-L-Fuc-(1->3)]-beta-D-GlcNAc derivative + GDP + H(+) [RHEA:68044]
  a neolactoside nLc4Cer + GDP-beta-L-fucose = a neolactoside III(3)-alpha-Fuc-nLc4Cer + GDP + H(+) [RHEA:48376]
  an alpha-L-Fuc-(1->2)-beta-D-Gal-(1->4)-beta-D-GlcNAc derivative + GDP-beta-L-fucose = an alpha-L-Fuc-(1->2)-beta-D-Gal-(1->4)-[alpha-L-Fuc-(1->3)]-beta-D-GlcNAc derivative + GDP + H(+) [RHEA:77191]
  alpha-N-glycoloylneuraminosyl-(2->3)-beta-D-galactosyl-(1->4)-N-acetyl-beta-D-glucosaminyl-(1->3)-beta-D-galactosyl-(1->4)-N-acetyl-beta-D-glucosaminyl-(1->3)-beta-D-galactosyl-(1->4)-beta-D-glucosyl-(1<->1')-ceramide + GDP-beta-L-fucose = alpha-N-glycoloylneuraminosyl-(2->3)-beta-D-galactosyl-(1->4)-N-acetyl-beta-D-glucosaminyl-(1->3)-beta-D-galactosyl-(1->4)-[alpha-L-fucosyl-(1->3)]-N-acetyl-beta-D-glucosaminyl-(1->3)-beta-D-galactosyl-(1->4)-beta-D-glucosyl-(1<->1')-ceramide + GDP + H(+) [RHEA:48388]
  beta-D-Gal-(1->4)-beta-D-GlcNAc-(1->3)-beta-D-Gal-(1->4)-D-Glc + GDP-beta-L-fucose = beta-D-Gal-(1->4)-[alpha-L-Fuc-(1->3)]-beta-D-GlcNAc-(1->3)-beta-D-Gal-(1->4)-D-Glc + GDP + H(+) [RHEA:77187]
  alpha-D-galactosyl-(1->3)-beta-D-galactosyl-(1->4)-N-acetyl-beta-D-glucosaminyl-(1->3)-beta-D-galactosyl-(1->4)-beta-D-glucosyl-(1<->1')-ceramide + GDP-beta-L-fucose = a neolactoside IV(3)-alpha-Gal,III(3)-alpha-Fuc-nLc4Cer + GDP + H(+) [RHEA:48380]
Member. Genes: LOC107748935 (A0A673G2U6), uggt1 (A0A673I248), LOC107720140 (A0A673L055)
  N(4)-(alpha-D-Man-(1->2)-alpha-D-Man-(1->2)-alpha-D-Man-(1->3)-[alpha-D-Man-(1->2)-alpha-D-Man-(1->3)-[alpha-D-Man-(1->2)-alpha-D-Man-(1->6)]-alpha-D-Man-(1->6)]-beta-D-Man-(1->4)-beta-D-GlcNAc-(1->4)-beta-D-GlcNAc)-L-asparaginyl-[protein] (N-glucan mannose isomer 9A1,2,3B1,2,3) + UDP-alpha-D-glucose = N(4)-(alpha-D-Glc-(1->3)-alpha-D-Man-(1->2)-alpha-D-Man-(1->2)-alpha-D-Man-(1->3)-[alpha-D-Man-(1->2)-alpha-D-Man-(1->3)-[alpha-D-Man-(1->2)-alpha-D-Man-(1->6)]-alpha-D-Man-(1->6)]-beta-D-Man-(1->4)-beta-D-GlcNAc-(1->4)-beta-D-GlcNAc)-L-asparaginyl-[protein] + UDP + H(+) [RHEA:61304]
Member: peptide-O-fucosyltransferase (EC 2.4.1.221). Genes: LOC107707748 (A0A673GBI3), fut10 (A0A673I3D7), LOC107733430 (A0A673NR81)
  L-seryl-[protein] + GDP-beta-L-fucose = 3-O-(alpha-L-fucosyl)-L-seryl-[protein] + GDP + H(+) [RHEA:63644]
  L-threonyl-[protein] + GDP-beta-L-fucose = 3-O-(alpha-L-fucosyl)-L-threonyl-[protein] + GDP + H(+) [RHEA:70491]
Member: peptide-O-fucosyltransferase (EC 2.4.1.221). Genes: ENSSRHG00000009737.1 (A0A673GWP7), LOC107747492 (A0A673IX25), LOC107710942 (A0A673KKZ8)
  L-threonyl-[protein] + GDP-beta-L-fucose = 3-O-(alpha-L-fucosyl)-L-threonyl-[protein] + GDP + H(+) [RHEA:70491]
  L-seryl-[protein] + GDP-beta-L-fucose = 3-O-(alpha-L-fucosyl)-L-seryl-[protein] + GDP + H(+) [RHEA:63644]
Member: polyprenal reductase (EC 1.3.1.94); 3-oxo-5alpha-steroid 4-dehydrogenase (NADP(+)) (EC 1.3.1.22). Genes: LOC107755245 (A0A673NHN1)
  a di-trans,poly-cis-dolichal + NADP(+) = a di-trans,poly-cis-polyprenal + NADPH + H(+) [RHEA:80727]
  androst-4-ene-3,17-dione + NADPH + H(+) = 5alpha-androstan-3,17-dione + NADP(+) [RHEA:50816]
  17beta-hydroxy-5alpha-androstan-3-one + NADP(+) = testosterone + NADPH + H(+) [RHEA:50820]
  a 3-oxo-5alpha-steroid + NADP(+) = a 3-oxo-Delta(4)-steroid + NADPH + H(+) [RHEA:54384]
Member: polyprenal reductase (EC 1.3.1.94); 3-oxo-5alpha-steroid 4-dehydrogenase (NADP(+)) (EC 1.3.1.22). Genes: srd5a3 (A0A673M182)
  a di-trans,poly-cis-dolichal + NADP(+) = a di-trans,poly-cis-polyprenal + NADPH + H(+) [RHEA:80727]
  a 3-oxo-5alpha-steroid + NADP(+) = a 3-oxo-Delta(4)-steroid + NADPH + H(+) [RHEA:54384]
  17beta-hydroxy-5alpha-androstan-3-one + NADP(+) = testosterone + NADPH + H(+) [RHEA:50820]
  androst-4-ene-3,17-dione + NADPH + H(+) = 5alpha-androstan-3,17-dione + NADP(+) [RHEA:50816]
Other members. Genes: LOC107743534 (A0A673FKQ6), LOC107745258 (A0A673FQ77), galnt2 (A0A673FUT3), LOC107730605 (A0A673FYB0), LOC107738412 (A0A673GBQ1), LOC107744844 (A0A673GVH3), ENSSRHG00000009737.1 (A0A673GWM3), galnt9 (A0A673H201), ENSSRHG00000011063.1 (A0A673H3V2), ENSSRHG00000011064.1 (A0A673H4K6), rpn2 (A0A673H4M6), LOC107726709 (A0A673H8B8), ENSSRHG00000014718.1 (A0A673HLL5), LOC107707390 (A0A673HQ61), LOC107707461 (A0A673HU42), LOC107727350 (A0A673I2U9), ENSSRHG00000018150.1 (A0A673I484), LOC107745475 (A0A673I5W7), ENSSRHG00000019342.1 (A0A673IAJ2), LOC107707422 (A0A673ICG4), tmtc2a (A0A673IHJ9), dad1 (A0A673IIH3), LOC107732491 (A0A673INN2), LOC107750811 (A0A673IVN7), ext1b (A0A673JA83), LOC107748515 (A0A673JC72), ENSSRHG00000024332.1 (A0A673JEC9), LOC107736963 (A0A673JG98), LOC107742222 (A0A673JIT9), LOC107743567 (A0A673JK15), rpn1 (A0A673JMY8), LOC107723435 (A0A673JQ41), LOC107740915 (A0A673K109), ENSSRHG00000028616.1 (A0A673K3A9), LOC107727938 (A0A673K4K1), galnt7 (A0A673K831), LOC107731443 (A0A673KB03), LOC107719005 (A0A673KD57), poc1bl (A0A673KFW4), galnt17 (A0A673KJY7), LOC107724331 (A0A673KKE7), tmtc4 (A0A673KQE6), LOC107710330 (A0A673L0R3), LOC107737669 (A0A673L0U7), LOC107710944 (A0A673L1P3), LOC107717864 (A0A673L2L2), tmtc3 (A0A673L5E6), ENSSRHG00000036036.1 (A0A673L8X3), LOC107745128 (A0A673LG97), LOC107757869 (A0A673LI43), tmtc2b (A0A673LN26), LOC107729986 (A0A673LS51), ENSSRHG00000040283.1 (A0A673LUN1), ENSSRHG00000041100.1 (A0A673LUN7), LOC107706221 (A0A673LVJ0), LOC107734490 (A0A673LWQ3), galnt13 (A0A673LXI0), alg9 (A0A673LZJ3), galnt16 (A0A673M265), ddost (A0A673M4V9), LOC107727086 (A0A673MMZ5), LOC107728126 (A0A673MN57), LOC107731701 (A0A673MPX1), ENSSRHG00000046668.1 (A0A673MQJ2), LOC107709920 (A0A673MSY1), LOC107732798 (A0A673MT10), LOC107732786 (A0A673N0A3), LOC107716071 (A0A673N3F7), LOC107712895 (A0A673N6R1), LOC107742905 (A0A673N7X1), LOC107725944 (A0A673NEF6), LOC107739489 (A0A673NF04), LOC107733421 (A0A673NGH9), magt1 (A0A673NL18)

Pathway: protein glycosylation (protein modification) in Sinocyclocheilus rhinocerous.
